GMP biosynthesis in Cyclospora cayetanensis

Class: Purine metabolism. Proteins placed by automatic annotation (unreviewed entries).

Other members. Genes: cyc_03298 (A0A1D3D896), LOC34620018 (A0A6P6S0A3)
